UMP biosynthesis via de novo pathway in Planifilum fulgidum

Class: Pyrimidine metabolism. Proteins placed by automatic annotation (unreviewed entries).

Sub-pathway: (S)-dihydroorotate from bicarbonate
Step 1 of 3: carbamoyl-phosphate synthase (glutamine-hydrolyzing) (EC 6.3.5.5); glutaminase (EC 3.5.1.2). Genes: carA (SAMN04488025_12732, A0A1I2R2H3), carA (SAMN04488025_13716, A0A1I2SAY8)
  hydrogencarbonate + L-glutamine + 2 ATP + H2O = carbamoyl phosphate + L-glutamate + 2 ADP + phosphate + 2 H(+) [RHEA:18633]
  L-glutamine + H2O = L-glutamate + NH4(+) [RHEA:15889]
Step 1 of 3: carbamoyl-phosphate synthase (glutamine-hydrolyzing) (EC 6.3.5.5); carbamoyl-phosphate synthase (ammonia) (EC 6.3.4.16). Genes: carB (SAMN04488025_12731, A0A1I2R8R6), carB (SAMN04488025_13715, A0A1I2S2Z8)
  hydrogencarbonate + L-glutamine + 2 ATP + H2O = carbamoyl phosphate + L-glutamate + 2 ADP + phosphate + 2 H(+) [RHEA:18633]
  hydrogencarbonate + NH4(+) + 2 ATP = carbamoyl phosphate + 2 ADP + phosphate + 2 H(+) [RHEA:18029]
Step 2 of 3: aspartate carbamoyltransferase (EC 2.1.3.2). Genes: pyrB (SAMN04488025_12734, A0A1I2R0Z6)
  carbamoyl phosphate + L-aspartate = N-carbamoyl-L-aspartate + phosphate + H(+) [RHEA:20013]
Step 3 of 3: dihydroorotase (EC 3.5.2.3). Genes: pyrC (SAMN04488025_12733, A0A1I2R8V3)
  (S)-dihydroorotate + H2O = N-carbamoyl-L-aspartate + H(+) [RHEA:24296]

Sub-pathway: orotate from (S)-dihydroorotate (quinone route)
Step 1 of 1: dihydroorotate dehydrogenase (quinone) (EC 1.3.5.2); dihydroorotate dehydrogenase (NAD(+)) (EC 1.3.1.14). Genes: pyrD (SAMN04488025_12937, A0A1I2RAB8)
  (S)-dihydroorotate + a quinone = orotate + a quinol [RHEA:30187]
  (S)-dihydroorotate + NAD(+) = orotate + NADH + H(+) [RHEA:13513]

Sub-pathway: UMP from orotate
Step 1 of 2: orotate phosphoribosyltransferase (EC 2.4.2.10). Genes: pyrE (SAMN04488025_12729, A0A1I2R0P3)
  orotidine 5'-phosphate + diphosphate = orotate + 5-phospho-alpha-D-ribose 1-diphosphate [RHEA:10380]
Step 2 of 2: orotidine-5'-phosphate decarboxylase (EC 4.1.1.23). Genes: pyrF (SAMN04488025_12730, A0A1I2R8C8)
  orotidine 5'-phosphate + H(+) = UMP + CO2 [RHEA:11596]
